L-valine biosynthesis in Allorhizobium borbori

Class: Amino-acid biosynthesis. Proteins placed by automatic annotation (unreviewed entries).

Sub-pathway: L-valine from pyruvate
Step 1 of 4: acetolactate synthase (EC 2.2.1.6). Genes: GGQ66_001960 (A0A7W6P134), GGQ66_001959 (A0A7W6P211)
  2 pyruvate + H(+) = (2S)-2-acetolactate + CO2 [RHEA:25249]
Step 2 of 4: ketol-acid reductoisomerase (NADP(+)) (EC 1.1.1.86); ketol-acid reductoisomerase [NAD(P)(+)] (EC 1.1.1.383). Genes: ilvC (GGQ66_001978, A0A7W6K1D7)
  (2R)-2,3-dihydroxy-3-methylbutanoate + NADP(+) = (2S)-2-acetolactate + NADPH + H(+) [RHEA:22068]
  (2R,3R)-2,3-dihydroxy-3-methylpentanoate + NADP(+) = (S)-2-ethyl-2-hydroxy-3-oxobutanoate + NADPH + H(+) [RHEA:13493]
Step 3 of 4: dihydroxy-acid dehydratase (EC 4.2.1.9). Genes: ilvD (GGQ66_001460, A0A7W6K2M2)
  (2R,3R)-2,3-dihydroxy-3-methylpentanoate = (S)-3-methyl-2-oxopentanoate + H2O [RHEA:27694]
  (2R)-2,3-dihydroxy-3-methylbutanoate = 3-methyl-2-oxobutanoate + H2O [RHEA:24809]
